One subsystem of Path2Models BMID000000140759, a genome-scale metabolic model of Drosophila virilis: 5 reactions and 25 genes.
The model assigns no subsystems; reactions are grouped by the KEGG pathway of their KEGG reaction, so a group may be only a fragment of its pathway. Arrows are two-way because the pipeline did not curate directions.

reaction | equation | compartment | EC | gene rule | PMID
2,5-dioxopentanoate:NADP+ 5-oxidoreductase | H2O + NADP(+) + 2,5-dioxopentanoate ⇌ 2 H(+) + 2-oxoglutarate + NADPH | intracellular | 1.2.1.-, 1.2.1.26, 1.2.1.3 | Aldh or LOC6630574 | -
UDP-glucose:NAD+ 6-oxidoreductase | H2O + UDP-D-glucose(2-) + 2 NAD(+) ⇌ 3 H(+) + 2 NADH(2-) + UDP-alpha-D-glucuronate(3-) | intracellular | 1.1.1.22 | sgl | -
D-Glucuronolactone:NAD+ oxidoreductase | 3 H(+) + NADH(2-) + D-glucarate ⇌ D-glucurono-6,3-lactone + 2 H2O + NAD(+) | intracellular | 1.2.1.3 | Aldh7A1 or Aldh or LOC6630574 | -
UDP-glucuronate glucuronohydrolase | H2O + UDP-alpha-D-glucuronate(3-) ⇌ H(+) + UDP + D-glucopyranuronate | intracellular | 2.4.1.17, 3.2.1.- | LOC6628688 or Ugt316A1 or Ugt49B2 or LOC6628689 or Ugt307A1 or Ugt37C2 or Ugt37E1 or LOC6627933 or Ugt301D1 or Dvir_GJ19920 or Dvir_GJ19931 or Ugt49C1 or LOC6625638 or Ugt317A1 or LOC6630266 or LOC6630265 or Ugt304A1 or Ugt35A1 or Dvir_GJ23874 or Ugt35C1 | -
myo-Inositol:oxygen oxidoreductase | H(+) + H2O + D-glucopyranuronate ⇌ myo-inositol + dioxygen | intracellular | 1.13.99.1 | Miox | -

Genes: sgl, Aldh, LOC6630574, Miox, Aldh7A1, LOC6628688, Ugt316A1, Ugt49B2, LOC6628689, Ugt307A1, Ugt37C2, Ugt37E1, LOC6627933, Ugt301D1, Dvir_GJ19920, Dvir_GJ19931, Ugt49C1, LOC6625638, Ugt317A1, LOC6630266, LOC6630265, Ugt304A1, Ugt35A1, Dvir_GJ23874, Ugt35C1

Subsystem: Ascorbate and aldarate metabolism